A KEGG organism pathway
Organism: Oscillibacter hominis (Prokaryotes > Bacteria > Clostridia > Oscillibacter)
Genes are placed on KEGG's reference pathway by orthology. The organism may not use every step.
Only part of this genome's gene assignments is listed here.

[Reaction sequence 1 (genes listed for only part of it)]
(1) Pyruvate + Thiamin diphosphate => 2-(alpha-Hydroxyethyl)thiamine diphosphate. Reaction R00014.
(2) 2-(alpha-Hydroxyethyl)thiamine diphosphate + Enzyme N6-(lipoyl)lysine => [Dihydrolipoyllysine-residue acetyltransferase] S-acetyldihydrolipoyllysine + Thiamin diphosphate. Reaction R03270.
(3) [Dihydrolipoyllysine-residue acetyltransferase] S-acetyldihydrolipoyllysine <=> Acetyl-CoA + Enzyme N6-(dihydrolipoyl)lysine. Reaction R02569.
  Alternative to steps 1-3: Pyruvate => Acetyl-CoA. Pyruvate + CoA + NAD+ <=> Acetyl-CoA + CO2 + NADH + H+ (R00209, EC 1.2.1.104). Catalysed by dihydrolipoyl dehydrogenase: lpdA (H8790_00985). Alternatively: 2 Reduced ferredoxin + Acetyl-CoA + CO2 + 2 H+ <=> 2 Oxidized ferredoxin + Pyruvate + CoA (R01196, EC 1.2.7.1). Catalysed by pyruvate ferredoxin oxidoreductase alpha subunit: porA (H8790_09380); 2-oxoisovalerate/pyruvate ferredoxin oxidoreductase gamma subunit: H8790_09390; pyruvate-ferredoxin/flavodoxin oxidoreductase: nifJ (H8790_12860). Alternatively: Pyruvate + CoA + Oxidized flavodoxin <=> Acetyl-CoA + CO2 + Reduced flavodoxin (R10866, EC 1.2.8.1). Catalysed by pyruvate-ferredoxin/flavodoxin oxidoreductase: nifJ.
(4) Enzyme N6-(dihydrolipoyl)lysine <=> Enzyme N6-(lipoyl)lysine. Enzyme N6-(dihydrolipoyl)lysine + NAD+ <=> Enzyme N6-(lipoyl)lysine + NADH + H+ (R07618, EC 1.8.1.4). Catalysed by dihydrolipoyl dehydrogenase: lpdA.

[Further reactions]
  Acetyl-CoA <=> Acetyl phosphate. Acetyl-CoA + Orthophosphate <=> CoA + Acetyl phosphate (R00230, EC 2.3.1.8). Catalysed by phosphate acetyltransferase: pta (H8790_12585).
  Phosphoenolpyruvate => Pyruvate. ATP + Pyruvate <=> ADP + Phosphoenolpyruvate (R00200, EC 2.7.1.40). Catalysed by pyruvate kinase: pyk (H8790_09080).
  Acetyl-CoA => Malonyl-CoA. ATP + Acetyl-CoA + HCO3- <=> ADP + Orthophosphate + Malonyl-CoA (R00742, EC 6.4.1.2). Catalysed by acetyl-CoA carboxylase, biotin carboxylase subunit: accC (H8790_08160); acetyl-CoA carboxylase biotin carboxyl carrier protein: H8790_08155.
  Acetyl-CoA => alpha-Isopropylmalate. alpha-Isopropylmalate + CoA <=> Acetyl-CoA + 3-Methyl-2-oxobutanoic acid + H2O (R01213, EC 2.3.3.13). Catalysed by 2-isopropylmalate synthase: H8790_11310.
  Phosphoenolpyruvate => Pyruvate. Nucleoside triphosphate + Pyruvate <=> NDP + Phosphoenolpyruvate (R02320, EC 2.7.1.40). Catalysed by pyruvate kinase: pyk.
  (S)-Malate <=> Fumarate. (S)-Malate <=> Fumarate + H2O (R01082, EC 4.2.1.2). Catalysed by fumarate hydratase, class II: fumC (H8790_00005).
  (S)-Lactate <=> (R)-Lactate (R01450, EC 5.1.2.1). Catalysed by lactate racemase: larA (H8790_00165).
  (R)-S-Lactoylglutathione <=> Methylglyoxal. (R)-S-Lactoylglutathione <=> Glutathione + Methylglyoxal (R02530, EC 4.4.1.5). Catalysed by lactoylglutathione lyase: H8790_01585.

Name of this pathway: Pyruvate metabolism - Oscillibacter hominis
KEGG pathway ohi00620
Class: Metabolism > Carbohydrate metabolism

[Modules complete in this genome]
  Phosphate acetyltransferase-acetate kinase pathway, acetyl-CoA => acetate (M00579)
  Pyruvate oxidation, pyruvate => acetyl-CoA (M00307)
